Tricarboxylic acid cycle in Methylobacterium planeticum

Class: Carbohydrate metabolism. Proteins placed by automatic annotation (unreviewed entries).

Sub-pathway: isocitrate from oxaloacetate
Step 1 of 2: citrate synthase (unknown stereospecificity) (EC 2.3.3.16); citrate (Si)-synthase (EC 2.3.3.1). Genes: gltA (F6X51_00475, A0A6N6MYC5)
  oxaloacetate + acetyl-CoA + H2O = citrate + CoA + H(+) [RHEA:16845]
Step 2 of 2: aconitate hydratase (EC 4.2.1.3). Genes: acnA (F6X51_25750, A0A6N6MFY9)
  citrate = D-threo-isocitrate [RHEA:10336]
Step 2 of 2: aconitate hydratase (EC 4.2.1.3); 2-methylisocitrate dehydratase (EC 4.2.1.99). Genes: acnA (F6X51_19415, A0A6N6MSA6)
  citrate = D-threo-isocitrate [RHEA:10336]
  (2S,3R)-3-hydroxybutane-1,2,3-tricarboxylate = 2-methyl-cis-aconitate + H2O [RHEA:17941]

Sub-pathway: succinate from succinyl-CoA (ligase route)
Step 1 of 1: succinate--CoA ligase (ADP-forming) (EC 6.2.1.5); succinate--CoA ligase (GDP-forming) (EC 6.2.1.4). Genes: sucD (F6X51_04700, A0A6N6MVH6)
  succinate + ATP + CoA = succinyl-CoA + ADP + phosphate [RHEA:17661]
  GTP + succinate + CoA = succinyl-CoA + GDP + phosphate [RHEA:22120]
Step 1 of 1: succinate--CoA ligase (ADP-forming) (EC 6.2.1.5); succinate--CoA ligase (GDP-forming) (EC 6.2.1.4); malate--CoA ligase (EC 6.2.1.9). Genes: sucC (F6X51_04705, A0A6N6MYG1)
  succinate + ATP + CoA = succinyl-CoA + ADP + phosphate [RHEA:17661]
  GTP + succinate + CoA = succinyl-CoA + GDP + phosphate [RHEA:22120]
  (S)-malate + ATP + CoA = (S)-malyl-CoA + ADP + phosphate [RHEA:26193]

Sub-pathway: fumarate from succinate (eukaryal route)
Step 1 of 1: succinate dehydrogenase (EC 1.3.5.1). Genes: F6X51_13055 (A0A6N6MQC8), F6X51_13060 (A0A6N6MWA3)
  a quinone + succinate = fumarate + a quinol [RHEA:40523]

Sub-pathway: (S)-malate from fumarate
Step 1 of 1: fumarate hydratase (EC 4.2.1.2). Genes: fumC (F6X51_09150, A0A6N6MVK9)
  (S)-malate = fumarate + H2O [RHEA:12460]

Not placed at a step:
Other members. Genes: sucD (F6X51_27555, A0A6N6MB18), sdhD (F6X51_13050, A0A6N6MUH1)
